# transport > p- and v-ATPases > H+-transporting two-sector ATPase > subunit C;transport > p- and v-ATPases

Organism: Chlamydomonas reinhardtii
Source: MapMan bin assignment (MapMan 3, JGI v5.5)

transport > p- and v-ATPases > H+-transporting two-sector ATPase > subunit C;transport > p- and v-ATPases > H+-transporting two-sector ATPase (2):
CHLRE_06g257450v5 CHLRE_12g529100v5

Parent bin: transport > p- and v-ATPases > H+-transporting two-sector ATPase > subunit C;transport
Child terms with annotated genes: transport > p- and v-ATPases > H+-transporting two-sector ATPase > subunit C;transport > p- and v-ATPases > H+-transporting two-sector ATPase (2)
